Organism: Zea mays
Source: MapMan bin assignment (MapMan store resource 537)

Genes assigned to this bin (2):
- LOC100281027 (uncharacterized LOC100281027)
- LOC100193362 (acyl-CoA-binding protein)

MapMan bin: Lipid metabolism > lipid trafficking > acyl-CoA-binding protein activities > acyl-CoA-binding protein (ACBP6)
Identifier: 5.7.1.3
Parent bin: Lipid metabolism > lipid trafficking > acyl-CoA-binding protein activities
